Lipid IV(A) biosynthesis in Pontibacter indicus

Class: Glycolipid biosynthesis. Proteins placed by automatic annotation (unreviewed entries).

Sub-pathway: lipid IV(A) from (3R)-3-hydroxytetradecanoyl-[acyl-carrier-protein] and UDP-N-acetyl-alpha-D-glucosamine
Step 2 of 6: UDP-3-O-acyl-N-acetylglucosamine deacetylase (EC 3.5.1.108); 3-hydroxyacyl-[acyl-carrier-protein] dehydratase (EC 4.2.1.59). Genes: lpxC (SAMN05444128_2909, A0A1R3XLZ9)
  a UDP-3-O-[(3R)-3-hydroxyacyl]-N-acetyl-alpha-D-glucosamine + H2O = a UDP-3-O-[(3R)-3-hydroxyacyl]-alpha-D-glucosamine + acetate [RHEA:67816]
  a (3R)-hydroxyacyl-[ACP] = a (2E)-enoyl-[ACP] + H2O [RHEA:13097]
Step 6 of 6: tetraacyldisaccharide 4'-kinase (EC 2.7.1.130). Genes: lpxK (SAMN05444128_0731, A0A1R3WN47)
  a lipid A disaccharide + ATP = a lipid IVA + ADP + H(+) [RHEA:67840]
